Chlorella Ohadii GEM (fayazsoleymani/c_ohadii_GEM): L-arginine biosynthesis IV (archaebacteria)
Organism: Chlorella ohadii
4 reactions and 5 genes.

1. arginyl-tRNA--protein transferase (RXN-17889), EC 2.3.2.8
   Charged-ARG-tRNAs + Proteins-With-N-Terminal-Asp → ARG-tRNAs + L-arginyl-L-aspartyl-Peptides + H+  (cytoplasm)
   Genes: KAI7844474.1

2. N-acylphosphatidylethanolamine-hydrolysing phospholipase (RXN-12116), EC 3.1.4.54
   H2O + N-Acylphosphatidylethanolamines → N-Acylethanolamines + H+ + L-PHOSPHATIDATE  (cytoplasm)
   Genes: KAI7844885.1

3. biotin synthase (2.8.1.6-RXN), EC 2.8.1.6
   dethiobiotin + 2 S-adenosyl-L-methionine + 2 Reduced-2Fe-2S-Ferredoxins + Sulfurated-Sulfur-Acceptors → biotin + 2 5'-deoxyadenosine + 2 L-methionine + 2 Oxidized-2Fe-2S-Ferredoxins + Unsulfurated-Sulfur-Acceptors  (mitochondrion)
   Genes: KAI7844847.1

4. 5'-GMP-nucleotidase;guanosine-5'-phosphate phosphohydrolase;GMP 5'-nucleotidase (RXN-7609), EC 3.1.3.5
   H2O + GMP → guanosine + phosphate  (cytoplasm)
   Genes: KAI7836112.1 or KAI7837934.1

Genes: KAI7844474.1, KAI7844885.1, KAI7844847.1, KAI7836112.1, KAI7837934.1